Acetyl-CoA biosynthesis in Phytopseudomonas straminea

Class: Metabolic intermediate biosynthesis. Proteins placed by automatic annotation (unreviewed entries).

Sub-pathway: acetyl-CoA from acetate
Step 1 of 2: acetate kinase (EC 2.7.2.1). Genes: ackA (SAMN05216372_104123, A0A1I1V9X7)
  acetate + ATP = acetyl phosphate + ADP [RHEA:11352]
Step 2 of 2: phosphate acetyltransferase (EC 2.3.1.8). Genes: SAMN05216372_104124 (A0A1I1V9Z6)
  acetyl-CoA + phosphate = acetyl phosphate + CoA [RHEA:19521]
